IMP biosynthesis via de novo pathway in Cuspidothrix issatschenkoi CHARLIE-1

Class: Purine metabolism. Proteins placed by automatic annotation (unreviewed entries).

Sub-pathway: IMP from 5-formamido-1-(5-phospho-D-ribosyl)imidazole-4-carboxamide
Step 1 of 1: IMP cyclohydrolase (EC 3.5.4.10); phosphoribosylaminoimidazolecarboxamide formyltransferase (EC 2.1.2.3). Genes: purH (CUN59_13205, A0A2S6CSZ9)
  IMP + H2O = 5-formamido-1-(5-phospho-D-ribosyl)imidazole-4-carboxamide [RHEA:18445]
  (6R)-10-formyltetrahydrofolate + 5-amino-1-(5-phospho-beta-D-ribosyl)imidazole-4-carboxamide = 5-formamido-1-(5-phospho-D-ribosyl)imidazole-4-carboxamide + (6S)-5,6,7,8-tetrahydrofolate [RHEA:22192]

Sub-pathway: N(1)-(5-phospho-D-ribosyl)glycinamide from 5-phospho-alpha-D-ribose 1-diphosphate
Step 1 of 2: amidophosphoribosyltransferase (EC 2.4.2.14). Genes: purF (CUN59_01090, A0A2S6CZK1)
  5-phospho-beta-D-ribosylamine + L-glutamate + diphosphate = 5-phospho-alpha-D-ribose 1-diphosphate + L-glutamine + H2O [RHEA:14905]
Step 2 of 2: phosphoribosylamine--glycine ligase (EC 6.3.4.13). Genes: purD (CUN59_01910, A0A2S6CZ13)
  5-phospho-beta-D-ribosylamine + glycine + ATP = N(1)-(5-phospho-beta-D-ribosyl)glycinamide + ADP + phosphate + H(+) [RHEA:17453]

Sub-pathway: N(2)-formyl-N(1)-(5-phospho-D-ribosyl)glycinamide from N(1)-(5-phospho-D-ribosyl)glycinamide (10-formyl THF route)
Step 1 of 1: phosphoribosylglycinamide formyltransferase 1 (EC 2.1.2.2). Genes: purN (CUN59_17035, A0A2S6CQV8)
  N(1)-(5-phospho-beta-D-ribosyl)glycinamide + (6R)-10-formyltetrahydrofolate = N(2)-formyl-N(1)-(5-phospho-beta-D-ribosyl)glycinamide + (6S)-5,6,7,8-tetrahydrofolate + H(+) [RHEA:15053]

Sub-pathway: N(2)-formyl-N(1)-(5-phospho-D-ribosyl)glycinamide from N(1)-(5-phospho-D-ribosyl)glycinamide (formate route)
Step 1 of 1: phosphoribosylglycinamide formyltransferase 2 (EC 6.3.1.21). Genes: purT (CUN59_18505, A0A2S6CQ57)
  N(1)-(5-phospho-beta-D-ribosyl)glycinamide + formate + ATP = N(2)-formyl-N(1)-(5-phospho-beta-D-ribosyl)glycinamide + ADP + phosphate + H(+) [RHEA:24829]

Sub-pathway: 5-amino-1-(5-phospho-D-ribosyl)imidazole from N(2)-formyl-N(1)-(5-phospho-D-ribosyl)glycinamide
Step 1 of 2: phosphoribosylformylglycinamidine synthase (EC 6.3.5.3). Genes: purS (CUN59_19160, A0A2S6CPX8), purL (CUN59_01085, A0A2S6CZH4)
  N(2)-formyl-N(1)-(5-phospho-beta-D-ribosyl)glycinamide + L-glutamine + ATP + H2O = 2-formamido-N(1)-(5-O-phospho-beta-D-ribosyl)acetamidine + L-glutamate + ADP + phosphate + H(+) [RHEA:17129]
Step 1 of 2: phosphoribosylformylglycinamidine synthase (EC 6.3.5.3); glutaminase (EC 3.5.1.2). Genes: purQ (CUN59_19150, A0A2S6CQ66)
  N(2)-formyl-N(1)-(5-phospho-beta-D-ribosyl)glycinamide + L-glutamine + ATP + H2O = 2-formamido-N(1)-(5-O-phospho-beta-D-ribosyl)acetamidine + L-glutamate + ADP + phosphate + H(+) [RHEA:17129]
  L-glutamine + H2O = L-glutamate + NH4(+) [RHEA:15889]
Step 2 of 2: phosphoribosylformylglycinamidine cyclo-ligase (EC 6.3.3.1). Genes: purM (CUN59_09290, A0A2S6CV31)
  2-formamido-N(1)-(5-O-phospho-beta-D-ribosyl)acetamidine + ATP = 5-amino-1-(5-phospho-beta-D-ribosyl)imidazole + ADP + phosphate + H(+) [RHEA:23032]

Sub-pathway: 5-amino-1-(5-phospho-D-ribosyl)imidazole-4-carboxylate from 5-amino-1-(5-phospho-D-ribosyl)imidazole (N5-CAIR route)
Step 2 of 2: 5-(carboxyamino)imidazole ribonucleotide mutase (EC 5.4.99.18). Genes: purE (CUN59_11875, A0A2S6CTV7)
  5-carboxyamino-1-(5-phospho-D-ribosyl)imidazole + H(+) = 5-amino-1-(5-phospho-D-ribosyl)imidazole-4-carboxylate [RHEA:13193]

Sub-pathway: 5-amino-1-(5-phospho-D-ribosyl)imidazole-4-carboxamide from 5-amino-1-(5-phospho-D-ribosyl)imidazole-4-carboxylate
Step 1 of 2: phosphoribosylaminoimidazolesuccinocarboxamide synthase (EC 6.3.2.6). Genes: purC (CUN59_17720, A0A2S6CQN5)
  5-amino-1-(5-phospho-D-ribosyl)imidazole-4-carboxylate + L-aspartate + ATP = (2S)-2-[5-amino-1-(5-phospho-beta-D-ribosyl)imidazole-4-carboxamido]succinate + ADP + phosphate + 2 H(+) [RHEA:22628]
Step 2 of 2: adenylosuccinate lyase (EC 4.3.2.2). Genes: CUN59_16575 (A0A2S6CRA5)
  N(6)-(1,2-dicarboxyethyl)-AMP = fumarate + AMP [RHEA:16853]
  (2S)-2-[5-amino-1-(5-phospho-beta-D-ribosyl)imidazole-4-carboxamido]succinate = 5-amino-1-(5-phospho-beta-D-ribosyl)imidazole-4-carboxamide + fumarate [RHEA:23920]

Sub-pathway: formate from 10-formyl-5,6,7,8-tetrahydrofolate
Step 1 of 1: formyltetrahydrofolate deformylase (EC 3.5.1.10). Genes: purU (CUN59_15225, A0A2S6CRY2)
  (6R)-10-formyltetrahydrofolate + H2O = (6S)-5,6,7,8-tetrahydrofolate + formate + H(+) [RHEA:19833]
